One subsystem of EMBL GEMs Streptomyces albidoflavus NRRL B 1271, a genome-scale metabolic model of Streptomyces albidoflavus NRRL B 1271: 19 reactions and 22 genes.
The model file names no subsystems; reactions are grouped by the subsystem or pathway that their identifiers have in BiGG, VMH, KEGG or MetaCyc, so a group may be only a fragment of its pathway.

1. 3-deoxy-D-arabino-heptulosonate 7-phosphate synthetase, EC 2.5.1.54
   D-Erythrose 4-phosphate + H2O + Phosphoenolpyruvate → 2-Dehydro-3-deoxy-D-arabino-heptonate 7-phosphate + Phosphate  (cytosol)
   Genes: OG330_RS24940 [WP_008410433_1]

2. 3-dehydroquinate synthase, EC 4.2.3.4
   2-Dehydro-3-deoxy-D-arabino-heptonate 7-phosphate → 3-Dehydroquinate + Phosphate  (cytosol)
   Genes: aroB [WP_003947037_1]

3. 3-dehydroquinate dehydratase, irreversible, EC 4.2.1.10
   3-Dehydroquinate → 3-Dehydroshikimate + H2O  (cytosol)
   Genes: aroQ [WP_030308389_1]

4. Shikimate dehydrogenase, EC 1.1.1.282
   3-Dehydroshikimate + H+ + Nicotinamide adenine dinucleotide phosphate - reduced ⇌ Nicotinamide adenine dinucleotide phosphate + Shikimate  (cytosol)
   Genes: WP_030308097.1

5. Shikimate kinase, EC 2.7.1.71
   ATP + Shikimate → ADP + H+ + Shikimate 5-phosphate  (cytosol)
   Genes: WP_003947038.1

6. 3-phosphoshikimate 1-carboxyvinyltransferase, EC 2.5.1.19
   Phosphoenolpyruvate + Shikimate 5-phosphate ⇌ 5-O-(1-Carboxyvinyl)-3-phosphoshikimate + Phosphate  (cytosol)
   Genes: WP_008403416.1 or aroA [WP_030306220_1]

7. Chorismate synthase, EC 4.2.3.5
   5-O-(1-Carboxyvinyl)-3-phosphoshikimate → Chorismate + Phosphate  (cytosol)
   Genes: aroC [WP_003947039_1]

8. Anthranilate synthase, EC 4.1.3.27
   Chorismate + L-Glutamine → Anthranilate + L-Glutamate + H+ + Pyruvate  (cytosol)
   Genes: OG330_RS27230 [WP_008410492_1] or WP_030309892.1

9. Anthranilate phosphoribosyltransferase, EC 2.4.2.18
   Anthranilate + 5-Phospho-alpha-D-ribose 1-diphosphate → Diphosphate + N-(5-Phospho-D-ribosyl)anthranilate  (cytosol)
   Genes: trpD [WP_003947644_1]

10. Phosphoribosylanthranilate isomerase (irreversible), EC 5.3.1.24
   N-(5-Phospho-D-ribosyl)anthranilate → 1-(2-Carboxyphenylamino)-1-deoxy-D-ribulose 5-phosphate  (cytosol)
   Genes: priA [WP_003947547_1]

11. Indole-3-glycerol-phosphate synthase, EC 4.1.1.48
   1-(2-Carboxyphenylamino)-1-deoxy-D-ribulose 5-phosphate + H+ → C'-(3-Indolyl)-glycerol 3-phosphate + CO2 + H2O  (cytosol)
   Genes: trpC [WP_008413445_1]

12. Tryptophan synthase (indoleglycerol phosphate), EC 4.2.1.20
   C'-(3-Indolyl)-glycerol 3-phosphate + L-Serine → Glyceraldehyde 3-phosphate + H2O + L-Tryptophan  (cytosol)
   Genes: OG330_RS03390 [WP_008406335_1] or (trpA [WP_003947535_1] and trpB [WP_003947536_1])

13. Tryptophan synthase (indoleglycerol phosphate), EC 4.2.1.20
   C'-(3-Indolyl)-glycerol 3-phosphate → Glyceraldehyde 3-phosphate + Indole  (cytosol)
   Genes: OG330_RS03390 [WP_008406335_1] or (trpA [WP_003947535_1] and trpB [WP_003947536_1])

14. Tryptophan synthase (indole), EC 4.2.1.20
   Indole + L-Serine → H2O + L-Tryptophan  (cytosol)
   Genes: trpA [WP_003947535_1] and trpB [WP_003947536_1]

15. Phenylalanine transaminase, EC 2.6.1.9
   2-Oxoglutarate + L-Phenylalanine ⇌ L-Glutamate + Phenylpyruvate  (cytosol)
   Genes: WP_030306491.1 or WP_030308451.1 or WP_030308588.1 or OG330_RS28255 [WP_030309644_1]

16. Tyrosine transaminase, EC 2.6.1.1, 2.6.1.5, 2.6.1.57
   2-Oxoglutarate + L-Tyrosine ⇌ 3-(4-Hydroxyphenyl)pyruvate + L-Glutamate  (cytosol)
   Genes: WP_030308451.1 or OG330_RS28255 [WP_030309644_1]

17. Chorismate mutase, EC 5.4.99.5
   Chorismate → Prephenate  (cytosol)
   Genes: WP_030309917.1

18. Prephenate dehydrogenase, EC 1.3.1.12
   Nicotinamide adenine dinucleotide + Prephenate → 3-(4-Hydroxyphenyl)pyruvate + CO2 + Nicotinamide adenine dinucleotide - reduced  (cytosol)
   Genes: WP_008403416.1 or WP_030309917.1

19. Prephenate dehydratase, EC 4.2.1.91
   H+ + Prephenate → CO2 + H2O + Phenylpyruvate  (cytosol)
   Genes: pheA [WP_008416682_1]

Subsystem: Tyrosine, Tryptophan, and Phenylalanine Metabolism